Complex: Predicted complex DNAJA4-SBF2
Organism: Homo sapiens
Complex Portal accession: CPX-24409

Components:
SBF2 (Myotubularin-related protein 13, UniProt Q86WG5)
DNAJA4 (DnaJ homolog subfamily A member 4, UniProt Q8WW22)

hu.MAP: huMAP3_03098.1
Evidence: machine learning method evidence used in automatic assertion (ECO:0008004)